Aor_draft (panAsp-GEM): Beta-alanine metabolism
Organism: Aspergillus oryzae
14 reactions and 6 genes.

- 4-aminobutanal + NAD(+) => gamma-aminobutyrate + NADH in the cytoplasm. NAD-dependent aldehyde dehydrogenase (EC 1.2.1.3), encoded by AO090001000162.
- 4-aminobutanal + NAD(+) => gamma-aminobutyrate + NADH in the cytoplasm. NAD-dependent aldehyde dehydrogenase (EC 1.2.1.3), encoded by AO090023000467.
- 4-aminobutanal + NAD(+) => gamma-aminobutyrate + NADH in the mitochondrion. NAD-dependent aldehyde dehydrogenase (EC 1.2.1.3), encoded by AO090009000417.
- 4-aminobutanal + NAD(+) => gamma-aminobutyrate + NADH in the cytoplasm. NAD-dependent aldehyde dehydrogenase (EC 1.2.1.3), encoded by AO090009000417.
- 4-aminobutanal + NAD(+) => gamma-aminobutyrate + NADH in the cytoplasm. NAD-dependent aldehyde dehydrogenase (EC 1.2.1.3), no gene assigned.
- (R)-lactaldehyde + NAD(+) <=> (S)-lactate + NADH in the cytoplasm. NAD-dependent aldehyde dehydrogenase (EC 1.2.1.3), encoded by AO090001000162.
- (R)-lactaldehyde + NAD(+) <=> (S)-lactate + NADH in the cytoplasm. NAD-dependent aldehyde dehydrogenase (EC 1.2.1.3), encoded by AO090023000467.
- (R)-lactaldehyde + NAD(+) <=> (S)-lactate + NADH in the cytoplasm. NAD-dependent aldehyde dehydrogenase (EC 1.2.1.3), encoded by AO090009000417.
- (R)-lactaldehyde + NAD(+) <=> (S)-lactate + NADH in the cytoplasm. NAD-dependent aldehyde dehydrogenase (EC 1.2.1.3), no gene assigned.
- (S)-lactaldehyde + NAD(+) <=> (S)-lactate + NADH in the mitochondrion. NAD-dependent aldehyde dehydrogenase (EC 1.2.1.3), encoded by AO090009000417.
- NADPH + uracil => 5,6-dihydrouracil + NADP(+) in the cytoplasm. Dihydropyrimidine dehydrogenase (NADP) (EC 1.3.1.2), no gene assigned.
- 5,6-dihydrouracil + H2O => N-carbamoyl-?-alanine in the cytoplasm. Dihydropyrimidinase (EC 3.5.2.2), encoded by AO090009000580.
- N-carbamoyl-?-alanine => beta-alanine + CO2 + NH3 in the cytoplasm. Beta-alanine synthase (EC 3.5.1.6), encoded by AO090003000384.
- 5,6-dihydrouracil + H2O => N-carbamoyl-?-alanine in the cytoplasm. Dihydropyrimidinase (EC 3.5.2.2), encoded by AO090026000066.

Genes: AO090001000162, AO090023000467, AO090009000417, AO090009000580, AO090026000066, AO090003000384